Glycogen biosynthesis in Gonapodya prolifera JEL478

Class: Glycan biosynthesis. Proteins placed by automatic annotation (unreviewed entries).

Member: glycogen(starch) synthase (EC 2.4.1.11). Genes: M427DRAFT_34145 (A0A139A962), M427DRAFT_28322 (A0A139AV85), M427DRAFT_94458 (A0A139AVZ7)
  [(1->4)-alpha-D-glucosyl](n) + UDP-alpha-D-glucose = [(1->4)-alpha-D-glucosyl](n+1) + UDP + H(+) [RHEA:18549]
